Pathway: Pyruvate metabolism - Candidatus Hepatoplasma vulgare
KEGG pathway hvu00620
Organism: Candidatus Hepatoplasma vulgare (Prokaryotes > Bacteria > Mycoplasmatota > Hepatoplasma)
The steps and any description are KEGG's general ones. This genome's genes are matched to them by orthology.
Class: Metabolism > Carbohydrate metabolism

Phosphate acetyltransferase-acetate kinase pathway, acetyl-CoA => acetate (module M00579, complete in this genome):
Step 1: Acetyl-CoA <=> Acetyl phosphate. Acetyl-CoA + Orthophosphate <=> CoA + Acetyl phosphate (R00230, EC 2.3.1.8). Catalysed by phosphate acetyltransferase: pta (HPAVJP_4180).
Step 2: Acetyl phosphate <=> Acetate. ATP + Acetate <=> ADP + Acetyl phosphate (R00315, EC 2.7.2.1). Catalysed by acetate kinase: ackA (HPAVJP_4190).

Further reactions:
- [Dihydrolipoyllysine-residue acetyltransferase] S-acetyldihydrolipoyllysine <=> Acetyl-CoA + Enzyme N6-(dihydrolipoyl)lysine. Acetyl-CoA + Enzyme N6-(dihydrolipoyl)lysine <=> CoA + [Dihydrolipoyllysine-residue acetyltransferase] S-acetyldihydrolipoyllysine (R02569, EC 2.3.1.12). Catalysed by pyruvate dehydrogenase E2 component (dihydrolipoyllysine-residue acetyltransferase): pdhC (HPAVJP_4170).
- Enzyme N6-(dihydrolipoyl)lysine <=> Enzyme N6-(lipoyl)lysine. Enzyme N6-(dihydrolipoyl)lysine + NAD+ <=> Enzyme N6-(lipoyl)lysine + NADH + H+ (R07618, EC 1.8.1.4). Catalysed by dihydrolipoyl dehydrogenase: HPAVJP_4160.
- Phosphoenolpyruvate => Pyruvate. ATP + Pyruvate <=> ADP + Phosphoenolpyruvate (R00200, EC 2.7.1.40). Catalysed by pyruvate kinase: HPAVJP_3780.
- Phosphoenolpyruvate => Pyruvate. Nucleoside triphosphate + Pyruvate <=> NDP + Phosphoenolpyruvate (R02320, EC 2.7.1.40). Catalysed by pyruvate kinase: HPAVJP_3780.
- (R)-S-Lactoylglutathione => (R)-Lactate. (R)-S-Lactoylglutathione + H2O <=> Glutathione + (R)-Lactate (R01736, EC 3.1.2.6). Catalysed by hydroxyacylglutathione hydrolase: HPAVJP_4290.

Modules complete in this genome:
- Phosphate acetyltransferase-acetate kinase pathway, acetyl-CoA => acetate (M00579)
